A KEGG organism pathway
Organism: Asparagus officinalis (garden asparagus) (Eukaryotes > Plants > Monocots > Asparagus family)
Genes are placed on KEGG's reference pathway by orthology. The organism may not use every step.
Only part of this genome's gene assignments is listed here.

Genes:
  109851604: DNA replication licensing factor MCM5 [K02209; EC 5.6.2.3]
  109828979: DNA replication licensing factor MCM7 [K02210; EC 5.6.2.3]
  109840691: DNA replication licensing factor MCM4 isoform X1 [K02212; EC 5.6.2.3]
  109837560: DNA polymerase alpha catalytic subunit [K02320; EC 2.7.7.7]
  109824352: DNA polymerase alpha subunit B [K02321]
  109823749: DNA polymerase epsilon catalytic subunit A isoform X1 [K02324; EC 2.7.7.7]
  109846470: DNA polymerase epsilon subunit B-like isoform X1 [K02325; EC 2.7.7.7]
  109823232: DNA polymerase delta catalytic subunit [K02327; EC 2.7.7.7]
  109836584: DNA polymerase delta small subunit [K02328]
  109822202: DNA polymerase I A, chloroplastic-like isoform X1 [K02335; EC 2.7.7.7]
  109824412: DNA replication licensing factor MCM2 [K02540; EC 5.6.2.3]
  109849440: LOW QUALITY PROTEIN: DNA replication licensing factor MCM3 [K02541; EC 5.6.2.3]
  109828194: DNA replication licensing factor MCM6 [K02542; EC 5.6.2.3]
  109848776: DNA primase small subunit isoform X1 [K02684; EC 2.7.7.102]
  109830588: DNA primase large subunit [K02685]
  109847922: single-stranded DNA-binding protein, mitochondrial [K03111]
  109825967: uncharacterized protein LOC109825967 [K03504]
  109825400: DNA polymerase delta subunit 4 [K03505]
  109822226: flap endonuclease 1-A isoform X1 [K04799; EC 3.1.-.-]
  109821994: proliferating cell nuclear antigen-like [K04802]
  109850145: proliferating cell nuclear antigen [K04802]
  109844619: replication protein A 70 kDa DNA-binding subunit A [K07466]
  109848350: LOW QUALITY PROTEIN: replication protein A 70 kDa DNA-binding subunit A-like [K07466]
  109849301: replication protein A 70 kDa DNA-binding subunit B [K07466]
  109837420: replication protein A 32 kDa subunit B-like [K10739]
  109840439: replication protein A 32 kDa subunit A-like [K10739]
  109850670: replication protein A 32 kDa subunit A-like [K10739]
  109822023: replication protein A 14 kDa subunit-like [K10740]
  109837475: LOW QUALITY PROTEIN: DNA replication ATP-dependent helicase\/nuclease DNA2 [K10742; EC 5.6.2.3, 3.1.-.-]
  109825679: ribonuclease H2 subunit A [K10743; EC 3.1.26.4]
  109832852: ribonuclease H2 subunit B [K10744]
  109845197: ribonuclease H2 subunit C [K10745]
  109837785: DNA ligase 1-like isoform X1 [K10747; EC 6.5.1.1, 6.5.1.6, 6.5.1.7]
  109843874: replication factor C subunit 1 isoform X1 [K10754]
  109837963: LOW QUALITY PROTEIN: replication factor C subunit 2 [K10755]
  109838651: replication factor C subunit 2 [K10755]
  109832946: replication factor C subunit 3 [K10756]
  109837436: replication factor C subunit 3-like [K10756]
  109844293: uncharacterized protein LOC109844293 isoform X1 [K10756]
  109845383: LOW QUALITY PROTEIN: replication factor C subunit 3 [K10756]

This pathway is DNA replication - Asparagus officinalis (garden asparagus).
KEGG pathway aof03030
Class: Genetic Information Processing > Replication and repair

A complex network of interacting proteins and enzymes is required for DNA replication. Generally, DNA replication follows a multistep enzymatic pathway. At the DNA replication fork, a DNA helicase (DnaB or MCM complex) precedes the DNA synthetic machinery and unwinds the duplex parental DNA in cooperation with the SSB or RPA. On the leading strand, replication occurs continuously in a 5 to 3 direction, whereas on the lagging strand, DNA replication occurs discontinuously by synthesis and joining of short Okazaki fragments. In prokaryotes, the leading strand replication apparatus consists of a DNA polymerase (pol III core), a sliding clamp (beta), and a clamp loader (gamma delta complex). The DNA primase (DnaG) is needed to form RNA primers. Normally, during replication of the lagging-strand DNA template, an RNA primer is removed either by an RNase H or by the 5 to 3 exonuclease activity of DNA pol I, and the DNA ligase joins the Okazaki fragments. In eukaryotes, three DNA polymerases (alpha, delta, and epsilon) have been identified. DNA primase forms a permanent complex with DNA polymerase alpha. PCNA and RFC function as a clamp and a clamp loader. FEN 1 and RNase H1 remove the RNA from the Okazaki fragments and DNA ligase I joins the DNA.
